IMP biosynthesis via de novo pathway in Streptococcus ferus

Class: Purine metabolism. Proteins placed by automatic annotation (unreviewed entries).

Sub-pathway: IMP from 5-formamido-1-(5-phospho-D-ribosyl)imidazole-4-carboxamide
Step 1 of 1: IMP cyclohydrolase (EC 3.5.4.10); phosphoribosylaminoimidazolecarboxamide formyltransferase (EC 2.1.2.3). Genes: purH (NCTC12278_00049, A0A2X3XU77)
  IMP + H2O = 5-formamido-1-(5-phospho-D-ribosyl)imidazole-4-carboxamide [RHEA:18445]
  (6R)-10-formyltetrahydrofolate + 5-amino-1-(5-phospho-beta-D-ribosyl)imidazole-4-carboxamide = 5-formamido-1-(5-phospho-D-ribosyl)imidazole-4-carboxamide + (6S)-5,6,7,8-tetrahydrofolate [RHEA:22192]

Sub-pathway: N(1)-(5-phospho-D-ribosyl)glycinamide from 5-phospho-alpha-D-ribose 1-diphosphate
Step 1 of 2: amidophosphoribosyltransferase (EC 2.4.2.14). Genes: purF (NCTC12278_00046, A0A2X3W137)
  5-phospho-beta-D-ribosylamine + L-glutamate + diphosphate = 5-phospho-alpha-D-ribose 1-diphosphate + L-glutamine + H2O [RHEA:14905]
Step 2 of 2: phosphoribosylamine--glycine ligase (EC 6.3.4.13). Genes: purD (NCTC12278_00054, A0A2X3VC69)
  5-phospho-beta-D-ribosylamine + glycine + ATP = N(1)-(5-phospho-beta-D-ribosyl)glycinamide + ADP + phosphate + H(+) [RHEA:17453]

Sub-pathway: N(2)-formyl-N(1)-(5-phospho-D-ribosyl)glycinamide from N(1)-(5-phospho-D-ribosyl)glycinamide (10-formyl THF route)
Step 1 of 1: phosphoribosylglycinamide formyltransferase 1 (EC 2.1.2.2). Genes: purN (NCTC12278_00048, A0A2X3VHB1)
  N(1)-(5-phospho-beta-D-ribosyl)glycinamide + (6R)-10-formyltetrahydrofolate = N(2)-formyl-N(1)-(5-phospho-beta-D-ribosyl)glycinamide + (6S)-5,6,7,8-tetrahydrofolate + H(+) [RHEA:15053]

Sub-pathway: 5-amino-1-(5-phospho-D-ribosyl)imidazole from N(2)-formyl-N(1)-(5-phospho-D-ribosyl)glycinamide
Step 2 of 2: phosphoribosylformylglycinamidine cyclo-ligase (EC 6.3.3.1). Genes: purM (NCTC12278_00047, A0A2X3VMQ7)
  2-formamido-N(1)-(5-O-phospho-beta-D-ribosyl)acetamidine + ATP = 5-amino-1-(5-phospho-beta-D-ribosyl)imidazole + ADP + phosphate + H(+) [RHEA:23032]

Sub-pathway: 5-amino-1-(5-phospho-D-ribosyl)imidazole-4-carboxylate from 5-amino-1-(5-phospho-D-ribosyl)imidazole (N5-CAIR route)
Step 1 of 2: 5-(carboxyamino)imidazole ribonucleotide synthase (EC 6.3.4.18). Genes: purK (NCTC12278_00056, A0A2X3VUL8)
  5-amino-1-(5-phospho-beta-D-ribosyl)imidazole + hydrogencarbonate + ATP = 5-carboxyamino-1-(5-phospho-D-ribosyl)imidazole + ADP + phosphate + 2 H(+) [RHEA:19317]
Step 2 of 2: 5-(carboxyamino)imidazole ribonucleotide mutase (EC 5.4.99.18). Genes: purE (NCTC12278_00055, A0A2X3W025)
  5-carboxyamino-1-(5-phospho-D-ribosyl)imidazole + H(+) = 5-amino-1-(5-phospho-D-ribosyl)imidazole-4-carboxylate [RHEA:13193]

Sub-pathway: 5-amino-1-(5-phospho-D-ribosyl)imidazole-4-carboxamide from 5-amino-1-(5-phospho-D-ribosyl)imidazole-4-carboxylate
Step 1 of 2: phosphoribosylaminoimidazolesuccinocarboxamide synthase (EC 6.3.2.6). Genes: purC (NCTC12278_00044, A0A2X3V9Y4)
  5-amino-1-(5-phospho-D-ribosyl)imidazole-4-carboxylate + L-aspartate + ATP = (2S)-2-[5-amino-1-(5-phospho-beta-D-ribosyl)imidazole-4-carboxamido]succinate + ADP + phosphate + 2 H(+) [RHEA:22628]
Step 2 of 2: adenylosuccinate lyase (EC 4.3.2.2). Genes: purB (NCTC12278_00059, A0A2X3W3J6)
  (2S)-2-[5-amino-1-(5-phospho-beta-D-ribosyl)imidazole-4-carboxamido]succinate = 5-amino-1-(5-phospho-beta-D-ribosyl)imidazole-4-carboxamide + fumarate [RHEA:23920]
  N(6)-(1,2-dicarboxyethyl)-AMP = fumarate + AMP [RHEA:16853]
